A KEGG organism pathway
Organism: Rathayibacter festucae (Prokaryotes > Bacteria > Actinomycetota > Rathayibacter)
Genes are placed on KEGG's reference pathway by orthology. The organism may not use every step.

Reaction sequence 1
1) Acetyl-CoA + Oxaloacetate <=> Citrate. Citrate + CoA <=> Acetyl-CoA + H2O + Oxaloacetate (R00351, EC 2.3.3.1). Catalysed by citrate synthase: C1I64_03085.
2) Citrate <=> Isocitrate. Citrate <=> cis-Aconitate + H2O (R01325, EC 4.2.1.3). Catalysed by aconitate hydratase: acnA (C1I64_05675). Then: Isocitrate <=> cis-Aconitate + H2O (R01900, EC 4.2.1.3). Catalysed by aconitate hydratase: acnA. Alternatively: Citrate <=> Isocitrate (R01324, EC 4.2.1.3). Catalysed by aconitate hydratase: acnA.
3) Isocitrate => 2-Oxoglutarate. Isocitrate + NADP+ <=> Oxalosuccinate + NADPH + H+ (R01899, EC 1.1.1.42). Catalysed by isocitrate dehydrogenase: C1I64_01260. Then: Oxalosuccinate <=> 2-Oxoglutarate + CO2 (R00268, EC 1.1.1.42). Catalysed by isocitrate dehydrogenase: C1I64_01260. Alternatively: Isocitrate + NADP+ <=> 2-Oxoglutarate + CO2 + NADPH + H+ (R00267, EC 1.1.1.42). Catalysed by isocitrate dehydrogenase: C1I64_01260.
4) 2-Oxoglutarate + Enzyme N6-(lipoyl)lysine => [Dihydrolipoyllysine-residue succinyltransferase] S-succinyldihydrolipoyllysine. 2-Oxoglutarate + Thiamin diphosphate <=> 3-Carboxy-1-hydroxypropyl-ThPP + CO2 (R00621, EC 1.2.4.2). Catalysed by multifunctional 2-oxoglutarate metabolism enzyme: kgd (C1I64_02655). Then: 3-Carboxy-1-hydroxypropyl-ThPP + Enzyme N6-(lipoyl)lysine <=> [Dihydrolipoyllysine-residue succinyltransferase] S-succinyldihydrolipoyllysine + Thiamin diphosphate (R03316, EC 1.2.4.2). Catalysed by multifunctional 2-oxoglutarate metabolism enzyme: kgd. Alternatively: 2-Oxoglutarate + Enzyme N6-(lipoyl)lysine <=> [Dihydrolipoyllysine-residue succinyltransferase] S-succinyldihydrolipoyllysine + CO2 (R01700, EC 1.2.4.2). Catalysed by multifunctional 2-oxoglutarate metabolism enzyme: kgd.
5) [Dihydrolipoyllysine-residue succinyltransferase] S-succinyldihydrolipoyllysine <=> Succinyl-CoA + Enzyme N6-(dihydrolipoyl)lysine. Succinyl-CoA + Enzyme N6-(dihydrolipoyl)lysine <=> CoA + [Dihydrolipoyllysine-residue succinyltransferase] S-succinyldihydrolipoyllysine (R02570, EC 2.3.1.61). Catalysed by multifunctional 2-oxoglutarate metabolism enzyme: kgd.
6) Enzyme N6-(dihydrolipoyl)lysine <=> Enzyme N6-(lipoyl)lysine. Enzyme N6-(dihydrolipoyl)lysine + NAD+ <=> Enzyme N6-(lipoyl)lysine + NADH + H+ (R07618, EC 1.8.1.4). Catalysed by dihydrolipoyl dehydrogenase: lpdA (C1I64_05590), lpdA (C1I64_15755).
7) Succinyl-CoA <=> Succinate. ATP + Succinate + CoA <=> ADP + Orthophosphate + Succinyl-CoA (R00405, EC 6.2.1.5). Catalysed by succinyl-CoA synthetase alpha subunit: C1I64_01205; succinyl-CoA synthetase beta subunit: C1I64_01200.
8) Succinate <=> Fumarate. Quinone + Succinate <=> Hydroquinone + Fumarate (R02164, EC 1.3.5.1). Catalysed by succinate dehydrogenase flavoprotein subunit: C1I64_05795, C1I64_02155; succinate dehydrogenase iron-sulfur subunit: C1I64_02150; succinate dehydrogenase cytochrome b subunit: sdhC (C1I64_02165); succinate dehydrogenase membrane anchor subunit: C1I64_02160.
9) Fumarate <=> (S)-Malate. (S)-Malate <=> Fumarate + H2O (R01082, EC 4.2.1.2). Catalysed by fumarate hydratase, class II: aspA (C1I64_02865).
10) (S)-Malate => Oxaloacetate. (S)-Malate + NAD+ <=> Oxaloacetate + NADH + H+ (R00342, EC 1.1.1.37). Catalysed by malate dehydrogenase: C1I64_13760. Alternatively: (S)-Malate + Quinone <=> Oxaloacetate + Hydroquinone (R00361, EC 1.1.5.4). Catalysed by malate dehydrogenase (quinone): C1I64_11470.

Reaction sequence 2
1) Pyruvate + Thiamin diphosphate => 2-(alpha-Hydroxyethyl)thiamine diphosphate. Pyruvate + Thiamin diphosphate <=> 2-(alpha-Hydroxyethyl)thiamine diphosphate + CO2 (R00014, EC 1.2.4.1). Catalysed by pyruvate dehydrogenase E1 component: aceE (C1I64_04265).
2) 2-(alpha-Hydroxyethyl)thiamine diphosphate + Enzyme N6-(lipoyl)lysine <=> [Dihydrolipoyllysine-residue acetyltransferase] S-acetyldihydrolipoyllysine + Thiamin diphosphate (R03270, EC 1.2.4.1). Catalysed by pyruvate dehydrogenase E1 component: aceE.
3) [Dihydrolipoyllysine-residue acetyltransferase] S-acetyldihydrolipoyllysine <=> Acetyl-CoA + Enzyme N6-(dihydrolipoyl)lysine. Acetyl-CoA + Enzyme N6-(dihydrolipoyl)lysine <=> CoA + [Dihydrolipoyllysine-residue acetyltransferase] S-acetyldihydrolipoyllysine (R02569, EC 2.3.1.12). Catalysed by pyruvate dehydrogenase E2 component (dihydrolipoyllysine-residue acetyltransferase): sucB (C1I64_05585).
Alternative to steps 1-3: Pyruvate => Acetyl-CoA. Pyruvate + CoA + NAD+ <=> Acetyl-CoA + CO2 + NADH + H+ (R00209, EC 1.2.1.104). Catalysed by pyruvate dehydrogenase E1 component: aceE; dihydrolipoyl dehydrogenase: lpdA; pyruvate dehydrogenase E2 component (dihydrolipoyllysine-residue acetyltransferase): sucB.
4) Enzyme N6-(dihydrolipoyl)lysine <=> Enzyme N6-(lipoyl)lysine. Reaction R07618 (lpdA), as in step 6 of reaction sequence 1.

Further reactions
Oxaloacetate => Phosphoenolpyruvate. GTP + Oxaloacetate <=> GDP + Phosphoenolpyruvate + CO2 (R00431, EC 4.1.1.32). Catalysed by phosphoenolpyruvate carboxykinase (GTP): C1I64_02015.
Oxaloacetate => Phosphoenolpyruvate. ITP + Oxaloacetate <=> IDP + Phosphoenolpyruvate + CO2 (R00726, EC 4.1.1.32). Catalysed by phosphoenolpyruvate carboxykinase (GTP): C1I64_02015.

The pathway described above: Citrate cycle (TCA cycle) - Rathayibacter festucae
KEGG pathway rfs00020
Class: Metabolism > Carbohydrate metabolism

Modules complete in this genome
Citrate cycle, first carbon oxidation, oxaloacetate => 2-oxoglutarate (M00010)
Citrate cycle, second carbon oxidation, 2-oxoglutarate => oxaloacetate (M00011)
Gluconeogenesis, oxaloacetate => fructose-6P (M00003)
Citrate cycle (TCA cycle, Krebs cycle) (M00009)
Pyruvate oxidation, pyruvate => acetyl-CoA (M00307)
Methylcitrate cycle (M00982)
